miR-203 (seed UGAAAUG)
Canis lupus familiaris, TargetScanHuman 8.0

Members: cfa-miR-203 GUGAAAUGUUUAGGACCACUAG

Method: default predictions from seed matches in 3' UTRs; a lower score predicts stronger repression; sites lie in this species' sequence aligned to the human 3' UTR, and genes are matched by the human symbol

Cumulative weighted context++ score -0.4 or lower (8):
C11orf91, C2orf80, CAMTA1, CIBAR1, CLLU1, CSN2, SCGB2A1, ZNF148

Score from -0.4 to -0.2 (49):
AL163636.6 BANF1 BIRC5 C2ORF15 C4orf33 C8orf4 CEP162 CLVS1 CSRNP2 DLX5 DPY19L4 GMFB GPATCH1 GRHL3 GSDMA GTF2E1 HACD2 HDAC8 HNRNPUL2 HOXB1 IGF1 KRT85 MET MORF4L2 NCK2
NUCLEOLIN PARP16 PDE6H POSTN PRDX3 PRKAB1 PRPS2 PTP4A1 RASSF8 RNASE13 RNASE4 RNF34 RP5-1052I5.2 RTCA SEC62 SLC17A6 SNAI2 TCF24 TEDDM1 TEFM TMEM248 TTC39A TXNDC16 TYMS

Score weaker than -0.2, or not scored (1003):
A1CF, AAK1, ABCB11, ABCE1, ABL1, AC011897.1, AC132192.1, ACO1, ACO2, ACSL1, ACTR10, ACVR1, ACVR2A, ACVR2B, ADAM12, ADAM23, ADAMTS17, ADAMTS5, ADARB2, ADGRL1, ADGRL2, ADK, ADPGK, AFAP1L2, AFF2,
AFF4, AFG1L, AFG2A, AGAP1, AGPAT6, AGPS, AHR, AHSA2, AIDA, AKAP13, AKIRIN1, AKIRIN2, AL626787.1, ALDH6A1, ALG10, AMER2, AMOT, AMOTL1, AMPD3, ANAPC16, ANGEL2, ANGPTL1, ANKAR, ANKRD13B, ANKRD13C,
ANKRD17, ANKRD52, ANO8, ANP32A, ANP32E, ANTXR2, ANXA4, AP1AR, AP1S2, AP2B1, AP5M1, APBB2, APC, APOB, APOLD1, APOOL, APPL1, ARFGEF3, ARHGAP1, ARHGAP42, ARHGEF3, ARHGEF39, ARID1B, ARID2, ARID3B,
ARPP19, ASAH2, ASB4, ASXL1, ATF2, ATF6, ATF7IP, ATG14, ATM, ATP11A, ATP1B4, ATP2C1, ATP5MC3, ATRN, AURKA, AVL9, AZIN1, B3GNT5, BABAM2, BACE1, BAZ2B, BBX, BCAT1, BCL11B, BCL2L11,
BCL7A, BEND4, BICRAL, BLTP3A, BMAL1, BMAL2, BMP3, BMP5, BMPER, BMPR2, BPTF, BSN, BTAF1, BTBD7, BTD, C10orf128, C11orf30, C11orf68, C12orf4, C14orf142, C16orf45, C1orf122, C1orf172, C20orf24, C21orf91,
C2orf15, C4orf32, C5orf42, C6orf211, C8orf44-SGK3, CA12, CAB39, CABP7, CACNA1E, CACNG7, CACUL1, CAMK2D, CAND1, CAPRIN1, CAPS, CAPZA1, CASK, CBL, CBX8, CCDC148, CCDC171, CCDC178, CCDC50, CCDC88A, CCN1,
CCND1, CCNG1, CCNY, CD109, CD180, CD302, CDH10, CDH2, CDH6, CDK1, CDK13, CDK6, CDV3, CEP128, CFAP91, CHD2, CHD9, CHMP1B, CHST2, CHST7, CILK1, CITED2, CLIC4, CLMP, CLOCK,
CLSTN2, CLSTN3, CLTC, CLUH, CLVS2, CMC1, CNIH4, CNNM2, CNNM3, CNTFR, CNTN4, COG1, COG5, COL12A1, COL17A1, COL4A4, COPS7B, CPEB4, CREB1, CREB3, CREBRF, CREBZF, CRISPLD1, CRK, CRNKL1,
CSNK1A1, CTBP2, CTBS, CTCF, CTDSPL2, CUL1, CUL2, CXorf21, CXorf23, CYFIP1, CYP19A1, CYP27C1, DAB1, DAB2, DARS1, DAW1, DCC, DCP2, DCUN1D3, DCUN1D4, DCX, DDHD1, DDX3X, DDX6, DENND6A,
DEXI, DGCR2, DGKB, DGKE, DGKH, DGKZ, DHX30, DICER1, DIP2C, DLG5, DMRT2, DMRTB1, DNAJB14, DNAJC21, DNAL1, DNMT3A, DNMT3B, DOC2B, DOCK10, DR1, DRC8, DST, DUS4L, DUSP5, DYNLL2,
DYRK1A, DYRK2, E2F3, EBF1, EBF2, EBF3, EDNRA, EGLN1, EGR3, EIF4E, EIF5A2, ELK4, ELL2, ELMOD1, ELOVL6, ELP1, EN2, ENTPD5, EOGT, EPC2, EPGN, EPS15, ERI2, ERMP1, ESR1,
ESRRG, ETS2, ETV1, ETV5, EVI2B, EXOC8, EXT1, EYA4, FAM117B, FAM135B, FAM13A, FAM151B, FAM167A, FAM168A, FAM171A1, FANCB, FAT1, FAT3, FBLN7, FBXL4, FBXO11, FBXO28, FBXO30, FBXO45, FBXO48,
FCGRT, FGF16, FGF2, FGF5, FGG, FJX1, FKBP5, FKBP7, FLRT2, FMOD, FN1, FOSL2, FOXJ3, FOXK1, FOXK2, FOXP1, FOXP2, FRA10AC1, FRK, FSD1L, FSTL1, FTSJ3, FUBP3, FYN, G6PC2,
GABARAPL1, GABPB2, GABRA5, GABRB2, GABRB3, GAD2, GALNT7, GAN, GATM, GBX2, GDAP1, GINS4, GLCCI1, GLI3, GLS, GLTP, GNB4, GNG2, GNG4, GPBP1, GPBP1L1, GPCPD1, GPHN, GPLD1, GPR155,
GPR180, GPR26, GPR85, GRAP2, GRHPR, GRSF1, GSKIP, GSPT1, GSTA4, GUCY1A2, GXYLT1, GXYLT2, HAND2, HBEGF, HBP1, HCAR1, HCFC2, HDX, HELLS, HERPUD2, HES5, HEYL, HIF1A, HMGN2, HNRNPA2B1,
HNRNPL, HNRNPR, HOMER1, HOOK3, HOXA13, HRK, HS6ST3, HSD17B11, HSPB8, HTR2C, HYCC2, ICOS, ID3, ID4, IFRG15, IGF2BP1, IGF2R, IGFBP5, IL6ST, IMPACT, INA, ING5, INHBA, INSIG1, INSM1,
INSYN2B, IPO7, IRAG1, IRS1, IRS2, ISL2, ITCH, ITGA1, ITGA2, ITPK1, IVNS1ABP, JAKMIP2, JAKMIP3, JMJD1C, JOSD1, KAT6A, KAT6B, KAZN, KCMF1, KCNB1, KCNC1, KCNH6, KCNJ15, KCNJ6, KCNN3,
KCNQ3, KCNS2, KCNV1, KCTD16, KCTD9, KDM5A, KDM6A, KHDRBS1, KIAA0930, KIAA0947, KIAA1549L, KIF1B, KIF2A, KLF13, KLHDC8B, KLHL14, KLHL15, KLHL23, KLHL3, KMO, KPNB1, KRT1, KRT35, KYNU, LAMC1,
LAMP2, LARP1B, LASP1, LATS2, LAYN, LCLAT1, LCOR, LCP2, LIMD1, LIN28B, LIN7C, LIX1L, LMO4, LNPEP, LNX2, LOC102155336, LOC119868757, LOC486082, LOC610310, LOC612523, LOC612555, LOX, LPAR1, LPIN1, LPO,
LPP, LRATD1, LRRC28, LRRC40, LSM6, LY75, LY75-CD302, MACO1, MAFB, MAFK, MAN1A2, MAP2K1, MAP3K1, MAP3K2, MAPK10, MAPK8, MAPK9, MAPRE1, MARVELD2, MATR3, MBD5, MBD6, MBLAC2, MBNL1, MBNL2,
MBNL3, MBOAT2, MCOLN2, MCTP1, MECP2, MED13L, MED14, MEF2C, MEGF11, MEMO1, METTL2A, MGAT3, MICAL2, MICAL3, MIDN, MINDY2, MLK4, MMADHC, MMP16, MMP24, MON1B, MON2, MORF4L1, MPDZ, MRPL17,
MRTFB, MSH6, MSI2, MSL1, MTHFD2, MTO1, MTX3, MXI1, MYLK, MYO5A, NAA25, NAA30, NAA50, NABP1, NALF1, NAP1L4, NARS1, NBEA, NCALD, NCOR1, NCS1, NDRG3, NDUFB9, NEDD4L, NEGR1,
NEMF, NFIB, NFYA, NIPAL2, NKAP, NKRF, NLK, NMNAT2, NOCT, NOL7, NOVA1, NPAS4, NPTXR, NR1D2, NR5A2, NRG1, NSL1, NUAK1, NUFIP2, NUMBL, NUP37, NXPH3, OCIAD2, OGFRL1, OLIG3,
OSBPL1A, OSBPL8, OVOL1, P2RY14, PACS2, PAFAH1B2, PAN3, PANK2, PANK3, PAPPA2, PAQR5, PARP8, PAX5, PBRM1, PCBP2, PCDH10, PCDH19, PCDH9, PCNP, PCSK1, PCSK2, PDAP1, PDE4D, PDE8B, PDGFD,
PDGFRA, PDHA1, PEX3, PEX5L, PHACTR4, PHF12, PHF19, PHF7, PHIP, PHLDA3, PIGG, PIGH, PIK3C2A, PIK3CA, PIM3, PIN4, PIP4K2C, PKHD1, PLAA, PLD1, PLD2, PLEKHG3, PLG, PLXNA4, PLXNC1,
PNMA1, PNPLA8, PON1, PON2, PPAP2B, PPM1A, PPM1D, PPM1M, PPP1CB, PPP1R12A, PPTC7, PRELID2, PRELID3B, PRICKLE2, PRKAR1B, PRKCA, PRKCB, PRKCI, PRKG1, PRKRIR, PROX1, PRPF19, PRSS22, PSD3, PSD4,
PSPC1, PTCH1, PTEN, PTGS1, PTPN1, PTPN3, PTPN4, PTPRG, PTRH2, PUM1, RAB10, RAB15, RAB22A, RAB3B, RAB3IP, RABGEF1, RAN, RAP1A, RAPGEF1, RARB, RASAL2, RAVER2, RBM20, RBM24, RBM27,
RBM39, RBM47, RBMS1, RCN2, RELCH, REPS1, RFX7, RGS17, RGS18, RGS7, RGS7BP, RHOQ, RIMKLB, RIOK3, RIOX2, RLIM, RMND5A, RND2, RNF144A, RNF152, RNF19B, RNF38, ROBO1, ROBO2, ROMO1,
ROR1, ROR2, RP11-766F14.2, RPGRIP1L, RPS24, RPS6KA5, RSBN1, RSPO1, RTKN2, RUBCNL, RUNX1T1, RUNX2, SAMD15, SAP130, SBF2, SCAI, SCEL, SCRN1, SDHD, SDK1, SEC16B, SEL1L, SEMA3A, SEMA4G, SEMA5A,
SEMA6A, SENP8, SEPTIN3, SERPINC1, SERTAD4, SESTD1, SETBP1, SETD1B, SETD7, SETD9, SFI1, SFRP1, SGCD, SGIP1, SGK3, SGMS2, SGTB, SH3BGRL2, SH3BP5, SHH, SHMT1, SIK1, SIM1, SIX3, SLC12A2,
SLC12A6, SLC16A12, SLC22A23, SLC24A2, SLC25A23, SLC25A32, SLC26A9, SLC30A7, SLC32A1, SLC35A3, SLC39A9, SLC45A4, SLC4A4, SLC60A2, SLC8A1, SLC9A7, SLCO3A1, SLMAP, SMAD1, SMAD3, SMAD9, SMG1, SMIM8, SMURF1, SMURF2,
SNAP91, SNIP1, SNN, SNX18, SNX24, SOBP, SOCS3, SOCS5, SOCS6, SON, SOSTDC1, SP2, SP3, SP4, SP9, SPARC, SPEN, SPOPL, SPRED1, SPRY3, SPTSSA, SPTY2D1, SRC, SREK1, SRI,
SRRM1, SRSF1, SRSF10, SRSF7, SS18L1, SSBP3, ST6GALNAC5, ST8SIA4, STK17B, STON1, STRBP, STRN, STX16, STX7, SUDS3, SUMO2, SURF4, SUZ12, SV2B, SYNC, SYNCRIP, TADA2B, TAF3, TAF4B, TAF5,
TAF9B, TARDBP, TASOR, TAX1BP3, TBC1D15, TBC1D9B, TBCEL, TCEAL4, TCF12, TCF3, TCF4, TENM1, TENT4B, TFAP2B, TFDP2, TFF3, TGFB2, TGIF2-C20orf24, TGOLN2, THRB, THSD7A, TIAL1, TIAM1, TIMM8A, TIMM9,
TLK2, TLL2, TLR8, TMED10, TMED7, TMED8, TMEM100, TMEM106B, TMEM11, TMEM135, TMEM154, TMEM178B, TMEM184B, TMEM242, TMEM33, TNFAIP8, TNFRSF8, TNFSF15, TNIK, TNKS, TNN, TNPO1, TNRC6A, TNRC6B, TNRC6C,
TNS4, TOGARAM2, TOP1, TOX3, TP53RK, TPD52, TPRG1, TPT1, TRAM2, TRAPPC6B, TRAT1, TRIM71, TRMT1L, TRPS1, TRPV3, TSC22D1, TSC22D2, TSC22D3, TSKU, TTK, TTL, TTLL7, TTPAL, TUB, TUSC2,
TWF1, TXLNG, TYRP1, U2SURP, UBE2D2, UBE2I, UBE2K, UBP1, UBR1, UBR5, UBXN7, UGCG, UGGT1, UNC13A, UNC80, UPF2, URI1, USP1, USP15, USP49, USP8, UTY, VAMP1, VAPA, VASH2,
VAV3, VCAN, VCF1, VCF2, VCPIP1, VDAC3, VEGFA, VEZF1, VGLL2, VGLL4, VIRMA, VPS13B, VPS37A, VTI1A, VWA3B, WAC, WDFY3, WDR37, WDR7, WDR77, WNT2B, WRNIP1, WWC3, XKR4, XKR7,
XPO4, XYLT1, YARS2, YME1L1, YPEL4, YTHDF3, YWHAQ, ZBED4, ZBTB14, ZBTB20, ZBTB22, ZBTB46, ZBTB7B, ZC3H12D, ZC4H2, ZCCHC14, ZCCHC8, ZDHHC17, ZDHHC20, ZDHHC9, ZEB1, ZFHX3, ZFHX4, ZFP36L2, ZFP37,
ZFP91, ZMIZ1, ZMYM2, ZMYM4, ZMYND11, ZNF106, ZNF207, ZNF236, ZNF275, ZNF280C, ZNF281, ZNF292, ZNF383, ZNF451, ZNF462, ZNF503, ZNF518B, ZNF532, ZNF592, ZNF608, ZNF644, ZNF652, ZNF654, ZNF804B, ZNF831,
ZNHIT6, ZNRF3, ZSWIM4
